A KEGG organism pathway
Organism: Anopheles moucheti (Eukaryotes > Animals > Insects > Diptera)
Derived from the reference map by orthology, which does not show that the pathway is active here.
Only part of this genome's gene assignments is listed here.

[Reaction sequence 1 (genes listed for only part of it)]
1) D-Glucose 1-phosphate => UDP-glucose. UTP + D-Glucose 1-phosphate <=> Diphosphate + UDP-glucose (R00289, EC 2.7.7.9). Catalysed by UTP--glucose-1-phosphate uridylyltransferase: UGP (128310393).
2) UDP-glucose => UDP-glucuronate. UDP-glucose + H2O + 2 NAD+ <=> UDP-glucuronate + 2 NADH + 2 H+ (R00286, EC 1.1.1.22). Catalysed by UDPglucose 6-dehydrogenase: sgl (128302935).
3) UDP-glucuronate <=> beta-D-Glucuronoside. UDP-glucuronate + ROH <=> UDP + beta-D-Glucuronoside (R01383, EC 2.4.1.17). Catalysed by glucuronosyltransferase: 128297613, 128299571, 128299756, 128300388, 128301726, 128301776, 128301865, 128303098, 128303099, 128304075, 128304349, 128304675, 128304676, 128304758, 128305769, 128310209.
4) beta-D-Glucuronoside => D-Glucuronate. H2O + beta-D-Glucuronoside <=> D-Glucuronate + Alcohol (R01478, EC 3.2.1.31). Catalysed by beta-glucuronidase: 128303476.
5) D-Glucuronate <=> L-Gulonate. L-Gulonate + NADP+ <=> D-Glucuronate + NADPH + H+ (R01481, EC 1.1.1.2). Catalysed by alcohol dehydrogenase (NADP+): 128299107.
6) L-Gulonate <=> L-Gulono-1,4-lactone. Reaction R02933.
7) L-Gulono-1,4-lactone => Ascorbate. Reaction R03184 then R00647 or R10053.

[Further reactions]
  myo-Inositol => D-Glucuronate. myo-Inositol + Oxygen <=> D-Glucuronate + H2O (R01184, EC 1.13.99.1). Catalysed by inositol oxygenase: 128298053.
  UDP-glucuronate => D-Glucuronate. UDP-glucuronate + H2O <=> UDP + D-Glucuronate (R08615, EC 2.4.1.17). Catalysed by glucuronosyltransferase: 128297613, 128299571, 128299756, 128300388, 128301726, 128301776, 128301865, 128303098, 128303099, 128304075, 128304349, 128304675, 128304676, 128304758, 128305769, 128310209.
  D-Glucuronolactone <=> D-Glucarate. D-Glucuronolactone + NAD+ + 2 H2O <=> D-Glucarate + NADH + H+ (R02957, EC 1.2.1.3). Catalysed by aldehyde dehydrogenase (NAD+): Aldh (128299259), 128305782, 128306240; aldehyde dehydrogenase family 7 member A1: Aldh7A1 (128306847).
  2,5-Dioxopentanoate <=> 2-Oxoglutarate. 2,5-Dioxopentanoate + NADP+ + H2O <=> 2-Oxoglutarate + NADPH + H+ (R00264, EC 1.2.1.3). Catalysed by aldehyde dehydrogenase (NAD+): Aldh, 128305782, 128306240.

The pathway described above: Ascorbate and aldarate metabolism - Anopheles moucheti
KEGG pathway amou00053
Class: Metabolism > Carbohydrate metabolism
